EMBL GEMs Bacillus daliensis CGMCC 1 10369: genome-scale metabolic model of Bacillus daliensis CGMCC 1 10369
Built automatically with CarveMe from the RefSeq genome (Machado et al. 2018, PMID 30192979).

The model has 1386 reactions, 983 metabolites and 812 genes. Metabolites by compartment: cytosol 701, extracellular space 172, periplasm 110.
The model file names no subsystems; reactions are grouped by the subsystem or pathway that their identifiers have in BiGG, VMH, KEGG or MetaCyc, so a group may be only a fragment of its pathway.

Subsystems (reactions, genes):
- Exchange and demand reactions: 173, 0
- Cofactor and Prosthetic Group Biosynthesis: 97, 94
- Alternate Carbon Metabolism: 91, 82
- Nucleotide Salvage Pathway: 88, 53
- Transport: 86, 91
- Transport, Inner Membrane: 67, 33
- Transport, Outer Membrane Porin: 59, 2
- Cell Envelope Biosynthesis: 55, 32
- Glycerophospholipid metabolism: 47, 13
- Membrane Lipid Metabolism: 45, 20
- Transport, extracellular: 39, 30
- Arginine and proline metabolism: 30, 31
- Inorganic Ion Transport and Metabolism: 24, 9
- Amino acids and related molecules: 22, 19
- Methionine Metabolism: 21, 20
- Glycolysis / Gluconeogenesis: 21, 34
- Valine, leucine, and isoleucine metabolism: 19, 16
- Tyrosine, Tryptophan, and Phenylalanine Metabolism: 19, 21
- Purine and Pyrimidine Biosynthesis: 17, 20
- Reactions with no subsystem: 17, 15
- Nucleotides and nucleic acids: 14, 8
- Threonine and Lysine Metabolism: 14, 21
- Transport, Outer Membrane: 13, 2
- Carbohydrates and related molecules: 13, 10
- Oxidative Phosphorylation: 13, 14
- Citric Acid Cycle: 12, 16
- Cysteine Metabolism: 12, 14
- Glycine and Serine Metabolism: 11, 13
- Pentose phosphate pathway: 11, 9
- Pyruvate metabolism: 9, 10
- Folate Metabolism: 9, 11
- Membrane Metabolism: 9, 0
- Phosphate and sulfur: 8, 3
- Anaplerotic Reactions: 8, 9
- Histidine metabolism: 7, 9
- Valine, leucine and isoleucine degradation: 7, 9
- Galactose metabolism: 6, 3
- Lipids: 6, 7
- Vitamins and Cofactor Biosynthesis: 6, 7
- Alanine and Aspartate Metabolism: 6, 7
- Nitrogen metabolism: 6, 2
- Murein Recycling: 5, 2
- Sulfur metabolism: 5, 2
- Nucleotide Metabolism: 4, 4
- Methylglyoxal Metabolism: 4, 9
- Pyrimidine metabolism: 4, 4
- Glutamate metabolism: 4, 5
- Glyoxylate and dicarboxylate metabolism: 4, 4
- Central Metabolism: 4, 7
- Murein Biosynthesis: 4, 4
- NAD Metabolism: 4, 4
- Glycolysis: 3, 2
- Fatty Acid Degradation: 3, 7
- Amino Acid Metabolism: 3, 3
- Glycerolipid metabolism: 3, 7
- Butanoate metabolism: 3, 4
- Purine metabolism: 3, 3
- Fatty acid activation: 3, 2
- Fructose and mannose metabolism: 3, 2
- Energy Metabolism: 3, 0
- Membrane bioenergetics: 3, 5
- Putative Transporters: 3, 1
- Glyoxylate Metabolism: 3, 2
- Glycine, serine, alanine, and threonine metabolism: 3, 2
- Pentose and glucuronate interconversions: 3, 2
- Coenzymes and prosthetic groups: 3, 3
- Propanoate metabolism: 2, 4
- Nucleotides: 2, 2
- Redox Metabolism: 2, 2
- Glycine, serine and threonine metabolism: 2, 4
- Alternate Carbon and Nitrogen source, Amines and Polyamines Metabolism: 2, 2
- Aromatic Compound degradation: 2, 1
- Aromatic Compounds Degradation, Toluene Pathway: 2, 2
- Other Amino Acid Metabolism: 2, 3
- Riboflavin metabolism: 2, 2
- Fatty acid synthesis: 2, 0
- Biomass and maintenance functions: 2, 3
- Gluconeogenesis: 2, 0
- Xylan Metabolism: 2, 1
- Benzoate degradation: 1, 1
- Urea cycle and metabolism of amino groups: 1, 1
- Vitamins & Cofactor Biosynthesis: 1, 2
- Alternate Carbon, Butanediol Metabolism: 1, 3
- Pyruvate Met: 1, 1
- Purine metabolism (De novo): 1, 2
- Stickland Reaction: 1, 1
- Folate biosynthesis: 1, 1
- Fatty Acid Metabolism: 1, 0
- Methane metabolism: 1, 2
- One carbon pool by folate: 1, 2
- Glutathione metabolism: 1, 1
- Tyrosine metabolism: 1, 1
- Terpenoid backbone biosynthesis: 1, 1
- Citrate cycle (TCA cycle): 1, 1
- Channel-type facilitator: 1, 6
- Starch and sucrose metabolism: 1, 1
- Inositol phosphate metabolism: 1, 0
- 1 2 Propanediol Catabolism: 1, 1
- Wood Ljungadhl Pathway: 1, 0
- Nicotinate and nicotinamide metabolism: 1, 1
- TCA cycle: 1, 2
- Respiration: 1, 2
- Calvin cycle/Pentose phosphate pathway: 1, 1
- Starch metabolism: 1, 1
- Vitamin B6 metabolism: 1, 1
- Raffinose Metabolism: 1, 2
- Alternate Carbon source: 1, 1
- Carbon fixation: 1, 0
- Secondary transporters: 1, 0
- Oxidoreduction of electron transfer metabolites: 1, 1
- SUCC transport: 1, 1
- Cofactor and Prosthetic Group Metabolism: 1, 2
- Thiamine metabolism: 1, 2
- Tryptophan metabolism: 1, 1
- Aminosugar metabolism: 1, 1

Biomass reaction Biomass reaction: 0.000215957 10-Formyltetrahydrofolate + 0.497466 L-Alanine + 0.000215957 S-Adenosyl-L-methionine + 0.286451 L-Arginine + 0.233442 L-Asparagine + 0.233442 L-Aspartate + 52.4155 ATP + 0.00504062 Calcium + 0.00504062 Chloride + 0.000557809 Coenzyme A + 9.68419e-05 Co2+ + 0.129292 CTP + 0.000686609 Cu2+ + 0.0886878 L-Cysteine + 0.0253397 DATP + 0.0261638 DCTP + 0.0261638 DGTP + 0.0253397 DTTP + 0.000215957 Flavin adenine dinucleotide oxidized + 0.00650293 Fe2+ + 0.00756142 Fe3+ + 0.254849 L-Glutamine + 0.254849 L-Glutamate + 0.59329 Glycine + 0.208303 GTP + 47.0666 H2O + 0.0917461 L-Histidine + 0.281354 L-Isoleucine + 0.189029 Potassium + 0.436303 L-Leucine + 0.332324 L-Lysine + 0.148832 L-Methionine + 0.00840103 Magnesium + 0.000215957 5,10-Methylenetetrahydrofolate + 0.000669178 Mn2+ + 9.68419e-05 Menaquinol 8 + 0.00177318 Nicotinamide adenine dinucleotide + 0.000432883 Nicotinamide adenine dinucleotide phosphate + 0.179414 L-Phenylalanine + 0.214074 L-Proline + 0.000215957 Pyridoxal 5'-phosphate + 0.000215957 Riboflavin + 0.208977 L-Serine + 0.004201 Sulfate + 0.000215957 5,6,7,8-Tetrahydrofolate + 0.000215957 Thiamine diphosphate + 0.245675 L-Threonine + 0.0550478 L-Tryptophan + 0.133541 L-Tyrosine + 0.0968419 Undecaprenyl-diphospho-N-acetylmuramoyl-(N-acetylglucosamine)-L-ala-D-glu-meso-2,6-diaminopimeloyl-D-ala-D-ala + 0.139553 UTP + 0.409798 L-Valine + 0.000330231 Zinc => 52.2462 ADP + 52.2462 H+ + 52.242 Phosphate + 0.749462 Diphosphate